Galactose metabolism in Bradyrhizobium nitroreducens

Class: Carbohydrate metabolism. Proteins placed by automatic annotation (unreviewed entries).

Member: UDP-glucose 4-epimerase (EC 5.1.3.2). Genes: TSA1_00425 (A0A2M6U480), TSA1_16385 (A0A2M6UC25)
  UDP-alpha-D-glucose = UDP-alpha-D-galactose [RHEA:22168]
